Pyruvate fermentation in Candidatus Galacturonatibacter soehngenii

Class: Fermentation. Proteins placed by automatic annotation (unreviewed entries).

Sub-pathway: formate from pyruvate
Step 1 of 1: formate C-acetyltransferase (EC 2.3.1.54). Genes: pflB (F7O84_15715, A0A7V7QI62)
  formate + acetyl-CoA = pyruvate + CoA [RHEA:11844]
